AGORA2 Atopobium parvulum DSM 20469, a genome-scale metabolic model of Atopobium parvulum DSM 20469: subsystems with one or two reactions

1. 3, 4-Dihydroxyphenylethyleneglycol:NAD+ Oxidoreductase, EC 1.1.1.1
   3,4-Dihydroxymandelaldehyde + H+ + NADH <=> 3,4-Dihydroxyphenylethyleneglycol + NAD+  (cytosol)
   Genes: g.1956.peg.898
2. Tyrosine Transaminase, EC 2.6.1.1, 2.6.1.5, 2.6.1.57, 2.6.1.9
   2-Oxoglutarate + L-tyrosine <=> 3-(4-hydroxyphenyl)pyruvate + L-glutamate  (cytosol)
   Genes: 521095.6.106_21_16.peg or 521095.6.106_21_16.peg or 521095.6.506_21.peg
Subsystem: Tyrosine metabolism

1. Aminobutyraldehyde Dehydrogenase, EC 1.2.1.-, 1.2.1.19, 1.2.1.3
   4-Aminobutanal + H2O + NAD+ => 4-Aminobutanoate + 2 H+ + NADH  (cytosol)
   Genes: g.1956.peg.718
Subsystem: Beta-alanine metabolism

1. L-ascorbate 6-phosphate lactonase, EC 3.1.1.-
   L-ascorbate-6-phosphate + H2O => 3-keto-L-gulonate-6-phosphate + H+  (cytosol)
   Genes: g.1956.peg.151
2. galactarate dehydratase, EC 4.2.1.42
   D-Galactarate => 5-Dehydro-4-deoxy-D-glucarate + H2O  (cytosol)
   Genes: g.1956.peg.1032
Subsystem: Ascorbate and aldarate metabolism

1. Biotinidase (Biotin), EC 3.5.1.12
   Biocytin + H2O => Biotin + L-lysine  (cytosol)
   Genes: g.1956.peg.137 or g.1956.peg.664
Subsystem: Biotin metabolism

1. Coproporphyrinogen Oxidase (O2 Required), EC 1.3.3.3
   Coproporphyrinogen III + 2 H+ + O2 => 2 CO2 + 2 H2O + Protoporphyrinogen IX  (cytosol)
   Genes: g.1956.peg.1269
Subsystem: Heme synthesis

1. Cytidine Deaminase (Gemcitabine)
   Gemcitabine + H2O + H+ => 2,2-Difluorodeoxyuridine + Ammonium  (cytosol)
   Genes: 521095.6.145.peg
Subsystem: Drug metabolism

1. formimidoylglutamase, EC 3.5.3.8
   N-Formimidoyl-L-glutamate + H2O + H+ => Formamide + L-glutamate  (cytosol)
   Genes: g.1956.peg.638
2. Histidine Decarboxylase, EC 4.1.1.22, 4.1.1.28
   H+ + L-histidine => CO2 + Histamine  (cytosol)
   Genes: g.1956.peg.1250
Subsystem: Histidine metabolism

1. Glucose-1-Phosphate Thymidylyltransferase, EC 2.7.7.24
   dTTP + D-Glucose 1-phosphate + H+ => dTDP-glucose(2-) + Diphosphate  (cytosol)
   Genes: g.1956.peg.1190
2. DTDPglucose 4, 6-Dehydratase, EC 4.2.1.46
   dTDP-glucose(2-) => dTDP-4-dehydro-6-deoxy-alpha-D-glucose(2-) + H2O  (cytosol)
   Genes: g.1956.peg.1032
Subsystem: Nucleotide sugar metabolism

1. L-Glutamate 5-Semialdehyde Dehydratase (Spontaneous)
   L-Glutamate 5-semialdehyde => 1-Pyrroline-5-carboxylate + H2O + H+  (cytosol)
2. Ornithine Decarboxylase, EC 4.1.1.17
   H+ + Ornithine => CO2 + Putrescine  (cytosol)
   Genes: g.1956.peg.563
Subsystem: Urea cycle

1. Glutamyl-tRNA synthetase, EC 6.1.1.17
   ATP + L-glutamate + tRNA (Glu) => AMP + L-Glutamyl-tRNA(Glu) + Diphosphate  (cytosol)
   Genes: g.1956.peg.405
Subsystem: tRNA Charging

1. Inulin degradation by beta-2->1-fructanase
   29 H2O + Chicory inulin => 29 D-Fructose + D-glucose  (cytosol)
Subsystem: Plant polysaccharide degradation

1. 3-deoxy-manno-octulosonate cytidylyltransferase, EC 2.7.7.38
   CTP + 3-Deoxy-D-manno-2-octulosonate => CMP-3-deoxy-D-manno-octulosonate + Diphosphate  (cytosol)
   Genes: g.1956.peg.549
2. dTDP-4-dehydrorhamnose reductase, reversible, EC 1.1.1.133
   dTDP-4-dehydro-6-deoxy-L-mannose(2-) + H+ + NADPH <=> dTDP-L-rhamnose + NADP+  (cytosol)
   Genes: g.1956.peg.1192 or g.1956.peg.1192
Subsystem: Lipopolysaccharide biosynthesis

1. Malonyl Coenzyme A-Acp Transacylase, EC 2.3.1.85
   acyl carrier protein + Malonyl-CoA <=> CoA + Malonyl-[acyl-carrier protein]  (cytosol)
Subsystem: Fatty acid oxidation

1. Sialidase, Cytosol (Neu2)
   GT1b + H2O => N-acetylneuraminate + GD1b  (cytosol)
   Genes: g.1956.peg.1044
Subsystem: O-glycan degradation

1. acetoacetyl-CoA reductase reversible
   Acetoacetyl-CoA + H+ + NADPH => (S)-3-hydroxybutanoyl-CoA(4-) + NADP+  (cytosol)
   Genes: g.1956.peg.724 or g.1956.peg.724
Subsystem: Butanoate metabolism

1. Inorganic Diphosphatase, EC 3.6.1.1
   H2O + Diphosphate => H+ + 2 phosphate  (cytosol)
   Genes: g.1956.peg.828
Subsystem: Oxidative phosphorylation

1. Retinol Dehydrogenase (All-Trans), EC 1.1.1.1, 1.1.1.105
   NAD+ + All-trans-Retinol <=> H+ + NADH + All-trans-Retinal  (cytosol)
   Genes: g.1956.peg.898
Subsystem: Vitamin A metabolism

1. Selenophosphate Synthase, EC 2.7.9.3
   ATP + H2O + Selenide => AMP + phosphate + Selenophosphate  (cytosol)
   Genes: g.1956.peg.242
Subsystem: Selenoamino acid metabolism

1. hydrogen peroxide reductase (thioredoxin), EC 1.11.1.7
   Hydrogen peroxide + Reduced thioredoxin => 2 H2O + Oxidized thioredoxin  (cytosol)
   Genes: g.1956.peg.605
Subsystem: ROS detoxification

1. Peptide-methionine thioredoxin-disulfide S-oxidoreductase
   H2O + Peptide-L-methionine + Oxidized thioredoxin <=> Peptide-L-methionine (R)-S-oxide + Reduced thioredoxin  (cytosol)
   Genes: g.1956.peg.1048
Subsystem: Others

1. Thioredoxin reductase (EC 1.8.1.9)
   H+ + NADPH + Oxidized thioredoxin <=> NADP+ + Reduced thioredoxin  (cytosol)
   Genes: g.1956.peg.1184
2. Thiosulfate thiol sulfurtransferase
   2 Reduced glutathione + thiosulfate(2-) <=> Oxidized glutathione + Hydrogen sulfide + Sulfite  (cytosol)
   Genes: g.1956.peg.1091 or g.1956.peg.1251 or g.1956.peg.74
Subsystem: Sulfur metabolism

1. ATP:(R)-Glycerate 3-Phosphotransferase Ec:2.7.1.31
   ATP + D-glycerate => 3-Phospho-D-glycerate + ADP + H+  (cytosol)
   Genes: g.1956.peg.799
Subsystem: Unassigned

1. Alcohol Dehydrogenase Bile Acid Biosynthesis
   NAD+ + 5beta-cholestane-3alpha,7alpha,26-triol <=> H+ + NADH + 3alpha,7alpha-dihydroxy-5beta-cholestan-26-al  (cytosol)
   Genes: g.1956.peg.898
Subsystem: Bile acid synthesis